Glycolysis / Gluconeogenesis - Acidianus manzaensis
KEGG pathway aman00010
Organism: Acidianus manzaensis (Prokaryotes > Archaea > Thermoproteota > Acidianus)
Genes are placed on KEGG's reference pathway by orthology. The organism may not use every step.
Class: Metabolism > Carbohydrate metabolism

Glycolysis is the process of converting glucose into pyruvate and generating small amounts of ATP (energy) and NADH (reducing power). It is a central pathway that produces important precursor metabolites: six-carbon compounds of glucose-6P and fructose-6P and three-carbon compounds of glycerone-P, glyceraldehyde-3P, glycerate-3P, phosphoenolpyruvate, and pyruvate. Acetyl-CoA, another important precursor metabolite, is produced by oxidative decarboxylation of pyruvate. When the enzyme genes of this pathway are examined in completely sequenced genomes, the reaction steps of three-carbon compounds from glycerone-P to pyruvate form a conserved core module, which is found in almost all organisms and which sometimes contains operon structures in bacterial genomes. Gluconeogenesis is a synthesis pathway of glucose from noncarbohydrate precursors. It is essentially a reversal of glycolysis with minor variations of alternative paths.

Gluconeogenesis, oxaloacetate => fructose-6P (module M00003, complete in this genome):
1) Oxaloacetate => Phosphoenolpyruvate. GTP + Oxaloacetate <=> GDP + Phosphoenolpyruvate + CO2 (R00431, EC 4.1.1.32). Catalysed by phosphoenolpyruvate carboxykinase (GTP): B6F84_05530. Alternatively: ITP + Oxaloacetate <=> IDP + Phosphoenolpyruvate + CO2 (R00726, EC 4.1.1.32). Catalysed by phosphoenolpyruvate carboxykinase (GTP): B6F84_05530.
2) Phosphoenolpyruvate <=> 2-Phospho-D-glycerate. 2-Phospho-D-glycerate <=> Phosphoenolpyruvate + H2O (R00658, EC 4.2.1.11). Catalysed by enolase 1/2/3: B6F84_11105.
3) 2-Phospho-D-glycerate <=> 3-Phospho-D-glycerate (R01518, EC 5.4.2.11, 5.4.2.12). Catalysed by 2,3-bisphosphoglycerate-dependent phosphoglycerate mutase: B6F84_02535; 2,3-bisphosphoglycerate-independent phosphoglycerate mutase: B6F84_06980.
4) 3-Phospho-D-glycerate <=> 3-Phospho-D-glyceroyl phosphate. ATP + 3-Phospho-D-glycerate <=> ADP + 3-Phospho-D-glyceroyl phosphate (R01512, EC 2.7.2.3). Catalysed by phosphoglycerate kinase: B6F84_10985.
5) 3-Phospho-D-glyceroyl phosphate <=> D-Glyceraldehyde 3-phosphate. D-Glyceraldehyde 3-phosphate + Orthophosphate + NAD+ <=> 3-Phospho-D-glyceroyl phosphate + NADH + H+ (R01061, EC 1.2.1.59). Catalysed by glyceraldehyde-3-phosphate dehydrogenase (NAD(P)+) (phosphorylating): B6F84_10980. Alternatively: D-Glyceraldehyde 3-phosphate + Orthophosphate + NADP+ <=> 3-Phospho-D-glyceroyl phosphate + NADPH + H+ (R01063, EC 1.2.1.59). Catalysed by glyceraldehyde-3-phosphate dehydrogenase (NAD(P)+) (phosphorylating): B6F84_10980.
6) D-Glyceraldehyde 3-phosphate <=> Glycerone phosphate (R01015, EC 5.3.1.1). Catalysed by triosephosphate isomerase (TIM): B6F84_08350.
7) Glycerone phosphate + D-Glyceraldehyde 3-phosphate <=> D-Fructose 1,6-bisphosphate. D-Fructose 1,6-bisphosphate <=> Glycerone phosphate + D-Glyceraldehyde 3-phosphate (R01068, EC 4.1.2.13). Catalysed by fructose 1,6-bisphosphate aldolase/phosphatase: B6F84_07420; fructose-bisphosphate aldolase, class I: B6F84_09450.
8) D-Fructose 1,6-bisphosphate => D-Fructose 6-phosphate. D-Fructose 1,6-bisphosphate + H2O <=> D-Fructose 6-phosphate + Orthophosphate (R00762, EC 3.1.3.11). Catalysed by fructose 1,6-bisphosphate aldolase/phosphatase: B6F84_07420.

Further reactions:
- Phosphoenolpyruvate => Pyruvate. ATP + Pyruvate <=> ADP + Phosphoenolpyruvate (R00200, EC 2.7.1.40). Catalysed by pyruvate kinase: B6F84_02790, B6F84_05190.
- Pyruvate <=> Acetyl-CoA. 2 Reduced ferredoxin + Acetyl-CoA + CO2 + 2 H+ <=> 2 Oxidized ferredoxin + Pyruvate + CoA (R01196, EC 1.2.7.1, 1.2.7.11). Catalysed by pyruvate ferredoxin oxidoreductase alpha subunit: B6F84_00950; pyruvate ferredoxin oxidoreductase beta subunit: B6F84_00945, B6F84_13220; pyruvate ferredoxin oxidoreductase delta subunit: B6F84_00955, B6F84_13230; pyruvate ferredoxin oxidoreductase gamma subunit: B6F84_00960, B6F84_13235; 2-oxoglutarate/2-oxoacid ferredoxin oxidoreductase subunit alpha: B6F84_01885, B6F84_03885; 2-oxoglutarate/2-oxoacid ferredoxin oxidoreductase subunit beta: B6F84_01890, B6F84_03890.
- Enzyme N6-(dihydrolipoyl)lysine <=> Enzyme N6-(lipoyl)lysine. Enzyme N6-(dihydrolipoyl)lysine + NAD+ <=> Enzyme N6-(lipoyl)lysine + NADH + H+ (R07618, EC 1.8.1.4). Catalysed by dihydrolipoyl dehydrogenase: B6F84_01900, B6F84_06385, B6F84_09695, B6F84_12560.
- alpha-D-Glucose <=> beta-D-Glucose (R01602, EC 5.1.3.3). Catalysed by aldose 1-epimerase: B6F84_12415.
- Pyruvate <=> Phosphoenolpyruvate. ATP + Pyruvate + H2O <=> AMP + Phosphoenolpyruvate + Orthophosphate (R00199, EC 2.7.9.2). Catalysed by pyruvate, water dikinase: B6F84_05275, B6F84_11245.
- Acetyl-CoA => Acetate. ATP + Acetate + CoA <=> ADP + Acetyl-CoA + Orthophosphate (R00229, EC 6.2.1.13). Catalysed by acetate---CoA ligase (ADP-forming): B6F84_01610.
- Acetate => Acetyl-CoA. ATP + Acetate + CoA <=> AMP + Diphosphate + Acetyl-CoA (R00235, EC 6.2.1.1). Catalysed by acetyl-CoA synthetase: B6F84_00885, B6F84_00915, B6F84_01030, B6F84_04950, B6F84_05535, B6F84_09095, B6F84_12240, B6F84_13700.
- Ethanol <=> Acetaldehyde. Ethanol + NAD+ <=> Acetaldehyde + NADH + H+ (R00754, EC 1.1.1.1). Catalysed by alcohol dehydrogenase, propanol-preferring: B6F84_00515, B6F84_00780.

Compounds on the reference map, across all species:
Pyruvate; Acetyl-CoA; D-Glucose; Acetate; Oxaloacetate; Thiamin diphosphate; Phosphoenolpyruvate; Acetaldehyde; D-Fructose 6-phosphate; D-Glucose 1-phosphate; Glycerone phosphate; D-Glyceraldehyde 3-phosphate; (S)-Lactate; 3-Phospho-D-glycerate; beta-D-Glucose; 3-Phospho-D-glyceroyl phosphate; alpha-D-Glucose; D-Fructose 1,6-bisphosphate; Ethanol; 2-Phospho-D-glycerate; alpha-D-Glucose 6-phosphate; 2,3-Bisphospho-D-glycerate; beta-D-Glucose 6-phosphate; Salicin; 2-(alpha-Hydroxyethyl)thiamine diphosphate; Arbutin; Arbutin 6-phosphate; Salicin 6-phosphate; Enzyme N6-(lipoyl)lysine; Enzyme N6-(dihydrolipoyl)lysine; [Dihydrolipoyllysine-residue acetyltransferase] S-acetyldihydrolipoyllysine

Modules complete in this genome:
- Glycolysis, core module involving three-carbon compounds (M00002)
- Gluconeogenesis, oxaloacetate => fructose-6P (M00003)
- Pyruvate oxidation, pyruvate => acetyl-CoA (M00307)

Related pathways:
- Citrate cycle (TCA cycle); Pentose phosphate pathway; Starch and sucrose metabolism; Pyruvate metabolism; Propanoate metabolism; Carbon fixation by Calvin cycle
